Glycogen biosynthesis in Thermophilibacter immobilis

Class: Glycan biosynthesis. Proteins placed by automatic annotation (unreviewed entries).

Member: glucose-1-phosphate adenylyltransferase (EC 2.7.7.27). Genes: glgC (INP52_09320, A0A7S7M889)
  alpha-D-glucose 1-phosphate + ATP + H(+) = ADP-alpha-D-glucose + diphosphate [RHEA:12120]
Member: starch synthase (EC 2.4.1.21). Genes: glgA (INP52_09310, A0A7S7RUG9)
  [(1->4)-alpha-D-glucosyl](n) + ADP-alpha-D-glucose = [(1->4)-alpha-D-glucosyl](n+1) + ADP + H(+) [RHEA:18189]
Other members. Genes: glgB (INP52_09330, A0A7S7MAE4)
